Protoporphyrin-IX biosynthesis in Candidatus Aquarickettsia rohweri

Class: Porphyrin-containing compound metabolism. Proteins placed by automatic annotation (unreviewed entries).

Sub-pathway: 5-aminolevulinate from glycine
Step 1 of 1: 5-aminolevulinate synthase (EC 2.3.1.37). Genes: hemA (EIC27_03415, A0A429XKU6)
  succinyl-CoA + glycine + H(+) = 5-aminolevulinate + CO2 + CoA [RHEA:12921]

Sub-pathway: coproporphyrinogen-III from 5-aminolevulinate
Step 1 of 4: porphobilinogen synthase (EC 4.2.1.24). Genes: hemB (EIC27_02315, A0A3R9ZBF5)
  2 5-aminolevulinate = porphobilinogen + 2 H2O + H(+) [RHEA:24064]
Step 2 of 4: hydroxymethylbilane synthase (EC 2.5.1.61). Genes: hemC (EIC27_04405, A0A3S0FMF6)
  4 porphobilinogen + H2O = hydroxymethylbilane + 4 NH4(+) [RHEA:13185]
Step 3 of 4: uroporphyrinogen-III synthase (EC 4.2.1.75). Genes: EIC27_00745 (A0A3R9YD57)
  hydroxymethylbilane = uroporphyrinogen III + H2O [RHEA:18965]
Step 4 of 4: uroporphyrinogen decarboxylase (EC 4.1.1.37). Genes: hemE (EIC27_00210, A0A3S0FTC4)
  uroporphyrinogen III + 4 H(+) = coproporphyrinogen III + 4 CO2 [RHEA:19865]

Sub-pathway: protoporphyrin-IX from protoporphyrinogen-IX
Step 1 of 1. Genes: hemJ (EIC27_05645, A0A429XF08)
  protoporphyrinogen IX + 3 A = protoporphyrin IX + 3 AH2 [RHEA:62000]
